Organism: Oryza sativa Japonica Group
Source: MapMan bin assignment (MapMan store resource 541)

Genes assigned to this bin (1):
- LOC4325482 (DNA damage-binding protein 2-like)

MapMan bin: DNA damage response > nucleotide excision repair (NER) > global genome nucleotide excision repair (GG-NER) > UV-damaged DNA-binding protein (UV-DDB) heterodimer > component DDB2
Identifier: 14.6.1.3.2
Parent bin: DNA damage response > nucleotide excision repair (NER) > global genome nucleotide excision repair (GG-NER) > UV-damaged DNA-binding protein (UV-DDB) heterodimer
